TRNA-queuosine biosynthesis in Flavivirga eckloniae

Class: tRNA modification. Proteins placed by automatic annotation (unreviewed entries).

Member: tRNA-guanosine(34) preQ1 transglycosylase (EC 2.4.2.29). Genes: tgt (C1H87_03825, A0A2K9PMS7)
  7-aminomethyl-7-carbaguanine + guanosine(34) in tRNA = 7-aminomethyl-7-carbaguanosine(34) in tRNA + guanine [RHEA:24104]
Member: S-adenosylmethionine:tRNA ribosyltransferase-isomerase (EC 2.4.99.17). Genes: queA (C1H87_16000, A0A2K9PTI4)
  7-aminomethyl-7-carbaguanosine(34) in tRNA + S-adenosyl-L-methionine = epoxyqueuosine(34) in tRNA + adenine + L-methionine + 2 H(+) [RHEA:32155]
Member: epoxyqueuosine reductase (EC 1.17.99.6). Genes: queG (C1H87_09375, A0A2K9PPC5)
  epoxyqueuosine(34) in tRNA + AH2 = queuosine(34) in tRNA + A + H2O [RHEA:32159]
